Organism: Cucumis sativus L.
Source: MapMan bin assignment (PLAZA 5.0)

Glutamine:fructose-6-phosphate amidotransferase (1):
CsaV3_2G010560

Glucosamine 6-phosphate (1):
CsaV3_3G037280

Mutase (1):
CsaV3_1G038770

Pyrophosphorylase (1):
CsaV3_6G052860

MapMan bin: Carbohydrate metabolism > nucleotide sugar biosynthesis > UDP-N-acetylglucosamine biosynthesis > de novo biosynthesis
Identifier: 3.13.9.1
Parent bin: Carbohydrate metabolism > nucleotide sugar biosynthesis > UDP-N-acetylglucosamine biosynthesis
Child terms with annotated genes: Carbohydrate metabolism > nucleotide sugar biosynthesis > UDP-N-acetylglucosamine biosynthesis > de novo biosynthesis > glutamine:fructose-6-phosphate amidotransferase (1); Carbohydrate metabolism > nucleotide sugar biosynthesis > UDP-N-acetylglucosamine biosynthesis > de novo biosynthesis > glucosamine 6-phosphate N-acetyltransferase (1); Carbohydrate metabolism > nucleotide sugar biosynthesis > UDP-N-acetylglucosamine biosynthesis > de novo biosynthesis > N-acetylglucosamine-phosphate mutase (1); Carbohydrate metabolism > nucleotide sugar biosynthesis > UDP-N-acetylglucosamine biosynthesis > de novo biosynthesis > UDP-N-acetylglucosamine pyrophosphorylase (1)
